One subsystem of Pdigitatum (Penicillium-GEMs), a genome-scale metabolic model of Penicillium digitatum: 5 reactions and 9 genes.
The model file names no subsystems; reactions are grouped by the subsystem or pathway that their identifiers have in BiGG, VMH, KEGG or MetaCyc, so a group may be only a fragment of its pathway.

- NAD+ + (S)-3-hydroxy-isobutanoate -> H+ + (S)-methylmalonate-semialdehyde + NADH in the CCO-CYTOSOL. no name ENZRXN-12022, encoded by 360.
- CoA + NAD+ + (S)-methylmalonate-semialdehyde + H2O -> H+ + propanoyl-CoA + hydrogencarbonate + NADH in the CCO-CYTOSOL. no name ENZRXN-14192, encoded by 3901 or 7011.
- CoA + 3-methyl-2-oxobutanoate + NAD+ -> isobutanoyl-CoA + NADH + CO2 in the CCO-CYTOSOL. no name ENZRXN-12525, encoded by (8591) and (3382) and (9095) and (6640).
- FAD + H+ + isobutanoyl-CoA -> methylacrylyl-CoA + FADH2 in the CCO-CYTOSOL. isobutyryl-CoA dehydrogenase, encoded by 5238.
- methylacrylyl-CoA + H2O -> (S)-3-hydroxy-isobutanoyl-CoA in the CCO-CYTOSOL. Methylacrylyl-CoA hydratase, encoded by 2197.

Genes: 360, 5238, 3901, 7011, 8591, 3382, 9095, 6640, 2197

Subsystem: L-valine degradation I